Organism: Dinoroseobacter shibae DFL 12 DSM 16493, genome GCF_000018145.1 (Alphaproteobacteria); 6 of 6 orthologous groups of one pathway present.

- GdhA, Glutamate dehydrogenase (COG0334; EC 1.4.1.2;EC 1.4.1.4): DSHI_RS19380 (WP_012187234.1, 447 aa)
- GlnA, Glutamine synthetase (COG0174; EC 6.3.1.2): DSHI_RS09390 (WP_012178511.1, 468 aa), DSHI_RS09520 (WP_012178539.1, 438 aa), DSHI_RS11315 (WP_012178893.1, 456 aa)
- GltB1, Glutamate synthase domain 1 (COG0067; EC 1.4.1.13): DSHI_RS00010 (WP_012176686.1, 1512 aa), DSHI_RS09535 (WP_012178542.1, 308 aa)
- GltB2, Glutamate synthase domain 2 (COG0069; EC 1.4.1.13): DSHI_RS00010 (WP_012176686.1, 1512 aa), DSHI_RS09525 (WP_012178540.1, 444 aa), DSHI_RS10290 (WP_012178689.1, 535 aa)
- GltB3, Glutamate synthase domain 3 (COG0070; EC 1.4.1.13): DSHI_RS00010 (WP_012176686.1, 1512 aa), DSHI_RS09530 (WP_012178541.1, 225 aa)
- GltD, NADPH-dependent glutamate synthase small chain (COG0493; EC 1.4.1.13): DSHI_RS00005 (WP_012176685.1, 479 aa), DSHI_RS06935 (WP_012178034.1, 445 aa)

Pathway or system: Glutamine biosynthesis.
